Pathway: RNA degradation - Sulfolobales archaeon HS-7
KEGG pathway sahs03018
Organism: Sulfolobales archaeon HS-7 (Prokaryotes > Archaea > Thermoproteota > unclassified Sulfolobales)
The steps and any description are KEGG's general ones. This genome's genes are matched to them by orthology.
Class: Genetic Information Processing > Folding, sorting and degradation

Genes
- HS7_06240: RNA-binding protein [K07573]
- HS7_07990: RNA-binding protein [K03679]
- HS7_08010: exosome complex exonuclease [K12589]
- HS7_08000: exosome complex exonuclease Rrp41 [K11600]
- HS7_19360: enolase [K01689; EC 4.2.1.11]
